(S)-3-hydroxy-3-methylglutaryl-CoA degradation in Oceanodroma tethys

Class: Metabolic intermediate metabolism. Proteins placed by automatic annotation (unreviewed entries).

Sub-pathway: acetoacetate from (S)-3-hydroxy-3-methylglutaryl-CoA
Step 1 of 1: hydroxymethylglutaryl-CoA lyase (EC 4.1.3.4). Genes: Hmgcl (HYDTET_R11895, A0A7K9MFI5), Hmgcll1 (HYDTET_R11590, A0A7K9MHD7)
  (3S)-3-hydroxy-3-methylglutaryl-CoA = acetoacetate + acetyl-CoA [RHEA:24404]
